One subsystem of EMBL GEMs Catelliglobosispora koreensis DSM 44566, a genome-scale metabolic model of Catelliglobosispora koreensis DSM 44566: 3 reactions and 2 genes.
The model file names no subsystems; reactions are grouped by the subsystem or pathway that their identifiers have in BiGG, VMH, KEGG or MetaCyc, so a group may be only a fragment of its pathway.

1. B-ketoacyl synthetase (octadecanoate), EC 2.3.1.41
   Acetyl-CoA + 23 H+ + 8 Malonyl-CoA + 16 NADPH => 8 CO2 + 9 CoA + 7 H2O + 16 NADP+ + Octadecanoate (n-C18:0)  (cytosol)
   Genes: WP_020520985.1 and WP_020521440.1

2. B-ketoacyl synthetase (n-C18:1)
   Acetyl-CoA + 22 H+ + 8 Malonyl-CoA + 15 NADPH => 8 CO2 + 9 CoA + 7 H2O + 15 NADP+ + Octadecenoate (n-C18:1)  (cytosol)
   Genes: WP_020520985.1 and WP_020521440.1

3. B-ketoacyl synthetase (n-C16:1)
   Acetyl-CoA + 19 H+ + 7 Malonyl-CoA + 13 NADPH => 7 CO2 + 8 CoA + 6 H2O + Hexadecenoate (n-C16:1) + 13 NADP+  (cytosol)
   Genes: WP_020520985.1 and WP_020521440.1

Subsystem: Fatty acid synthesis